Pyridoxal 5'-phosphate salvage in Chlorogloeopsis fritschii PCC 6912

Class: Cofactor metabolism. Proteins placed by automatic annotation (unreviewed entries).

Sub-pathway: pyridoxal 5'-phosphate from pyridoxine 5'-phosphate
Step 1 of 1: pyridoxal 5'-phosphate synthase (EC 1.4.3.5). Genes: pdxH (PCC6912_49840, A0A433N282)
  pyridoxine 5'-phosphate + O2 = pyridoxal 5'-phosphate + H2O2 [RHEA:15149]
  pyridoxamine 5'-phosphate + O2 + H2O = pyridoxal 5'-phosphate + H2O2 + NH4(+) [RHEA:15817]
